Organism: Rhynchosporium secalis. Proteins placed by automatic annotation (unreviewed entries).

Member: deoxyhypusine monooxygenase (EC 1.14.99.29). Genes: LIA1 (RSE6_05866, A0A1E1M8Y0)
  [eIF5A protein]-deoxyhypusine + AH2 + O2 = [eIF5A protein]-hypusine + A + H2O [RHEA:14101]

Pathway: eIF5A hypusination (protein modification) in Rhynchosporium secalis.
